Organism: Roseovarius albus. Proteins placed by automatic annotation (unreviewed entries).

Sub-pathway: UDP-N-acetyl-alpha-D-glucosamine from N-acetyl-alpha-D-glucosamine 1-phosphate
Step 1 of 1: UDP-N-acetylglucosamine diphosphorylase (EC 2.7.7.23); glucosamine-1-phosphate N-acetyltransferase (EC 2.3.1.157). Genes: glmU (ROA7450_02429, A0A1X6ZER7)
  N-acetyl-alpha-D-glucosamine 1-phosphate + UTP + H(+) = UDP-N-acetyl-alpha-D-glucosamine + diphosphate [RHEA:13509]
  alpha-D-glucosamine 1-phosphate + acetyl-CoA = N-acetyl-alpha-D-glucosamine 1-phosphate + CoA + H(+) [RHEA:13725]

Pathway: UDP-N-acetyl-alpha-D-glucosamine biosynthesis (nucleotide-sugar biosynthesis) in Roseovarius albus.
